A KEGG organism pathway
Organism: Crocuta crocuta (spotted hyena) (Eukaryotes > Animals > Mammals > Carnivora)
The steps and any description are KEGG's general ones. This genome's genes are matched to them by orthology.
Only part of this genome's gene assignments is listed here.

## Interactions and regulation (reference wiring, genes placed by orthology)
  Key: -> activation, -| inhibition, => induced expression, =| repressed expression, --- binding, -+- dissociation, ..> indirect effect, -/- lost interaction, ... state change.
  Ethanol -| GRIN1 group (GRIN1, GRIN2A, GRIN2C, GRIN2D, GRIN3B)
  HDAC1 group (HDAC1, HDAC2, HDAC3, HDAC5, HDAC4, HDAC6, HDAC7, HDAC8, HDAC9, HDAC10, HDAC11) --- H2BC12 group (H2BC12, 144228041 [H2B], 144232877 [H2B], 144232886 [H2B], 144232895 [H2B], 144232899 [H2B])
  Dopamine -> DRD2; DRD1
  DRD2 -> GNAI1 group (GNAI1, GNAI3, GNAI2, GNB1, GNB3, GNB5, GNG3, GNG4, GNG5, GNG7, GNG10, GNG11, GNGT2, 144240989 [GNG5])
  GNAI1 group -> ADCY5
  ADCY5 -> 3',5'-Cyclic AMP
  3',5'-Cyclic AMP -> PRKACA/PRKACB
  PRKACA/PRKACB -> CREB1 group (CREB1, ATF4, CREB3L3, CREB3, CREB3L4, CREB3L1, CREB3L2, CREB5, ATF6B) (phosphorylation)
  CREB1 group => NPY; BDNF
  BDNF -> NTRK2
  DRD1 -> 144243261 [GNAS]
  144243261 [GNAS] -> ADCY5
  Ethanol -| SLC29A1/SLC29A2/SLC29A3
  Adenosine -> ADORA2A/ADORA2B
  ADORA2A/ADORA2B -> 144243261 [GNAS]
  SOS2/SOS1 -> HRAS/KRAS/NRAS
  HRAS/KRAS/NRAS -> ARAF/BRAF/RAF1
  ARAF/BRAF/RAF1 -> MAP2K1 (phosphorylation)
  MAP2K1 -> MAPK1/MAPK3 (phosphorylation)
  MAPK1/MAPK3 => PDYN (indirect effect)
  CALML4 group (CALML4, CALM3, CALM2, CALM1, 144226929 [CALM], 144226930 [CALM], 144237282 [CALM]) -> CAMKK2; HRAS/KRAS/NRAS
  MAPK1/MAPK3 -> CREB1 group (indirect effect)
  CREB1 group => FOSB
  CAMKK2 -> CAMK4
  CAMK4 -> CREB1 group (phosphorylation)
  PPP1CC/PPP1CA/PPP1CB -| GRIN1 group (dephosphorylation)
  PKIA -| PRKACA/PRKACB
  PRKACA/PRKACB -> GRIN1 group (phosphorylation)

## Genes
  MAOB (144235110): monoamine oxidase [K00274; EC 1.4.3.4]
  MAOA (144235116): monoamine oxidase [K00274; EC 1.4.3.4]
  TH (144224710): tyrosine 3-monooxygenase [K00501; EC 1.14.16.2]
  DDC (144245784): aromatic-L-amino-acid/L-tryptophan decarboxylase [K01593; EC 4.1.1.28, 4.1.1.105]
  CALML4 (144217103): calmodulin [K02183]
  CALM3 (144217460): calmodulin [K02183]
  CALM2 (144219222): calmodulin [K02183]
  144226929: calmodulin [K02183]
  144226930: calmodulin [K02183]
  144237282: calmodulin [K02183]
  CALM1 (144245546): calmodulin [K02183]
  HRAS (144239339): GTPase HRas [K02833]
  SOS2 (144229239): son of sevenless [K03099]
  SOS1 (144231699): son of sevenless [K03099]
  DRD1 (144225973): dopamine receptor D1 [K04144]
  DRD2 (144245115): dopamine receptor D2 [K04145]
  ADORA2A (144240890): adenosine receptor A2a [K04266]
  ADORA2B (144217059): adenosine receptor A2b [K04267]
  PRKACA (144232647): protein kinase A [K04345; EC 2.7.11.11]
  PRKACB (144237388): protein kinase A [K04345; EC 2.7.11.11]
  BDNF (144229395): brain-derived neurotrophic factor [K04355]
  NTRK2 (144219481): neurotrophic tyrosine kinase receptor type 2 [K04360; EC 2.7.10.1]
  GRB2 (144223636): growth factor receptor-bound protein 2 [K04364]
  BRAF (144245731): B-Raf proto-oncogene serine/threonine-protein kinase [K04365; EC 2.7.11.1]
  RAF1 (144221159): RAF proto-oncogene serine/threonine-protein kinase [K04366; EC 2.7.11.1]
  MAP2K1 (144217272): mitogen-activated protein kinase kinase 1 [K04368; EC 2.7.12.2]
  MAPK1 (144216498): mitogen-activated protein kinase 1/3 [K04371; EC 2.7.11.24]
  MAPK3 (144228564): mitogen-activated protein kinase 1/3 [K04371; EC 2.7.11.24]
  ATF4 (144226517): cyclic AMP-dependent transcription factor ATF-4 [K04374]
  GNB1 (144231433): guanine nucleotide-binding protein G(I)/G(S)/G(T) subunit beta-1 [K04536]
  GNB5 (144231827): guanine nucleotide-binding protein subunit beta-5 [K04539]
  GNG3 (144227889): guanine nucleotide-binding protein G(I)/G(S)/G(O) subunit gamma-3 [K04540]
  GNG4 (144221256): guanine nucleotide-binding protein G(I)/G(S)/G(O) subunit gamma-4 [K04541]
  GNG5 (144237445): guanine nucleotide-binding protein G(I)/G(S)/G(O) subunit gamma-5 [K04542]
  144240989: guanine nucleotide-binding protein G(I)/G(S)/G(O) subunit gamma-5 [K04542]
  GNG7 (144228686): guanine nucleotide-binding protein G(I)/G(S)/G(O) subunit gamma-7 [K04543]
  GNG10 (144236235): guanine nucleotide-binding protein G(I)/G(S)/G(O) subunit gamma-10 [K04545]
  GNG11 (144232504): guanine nucleotide-binding protein G(I)/G(S)/G(O) subunit gamma-11 [K04546]
  GNGT2 (144242084): guanine nucleotide-binding protein G(I)/G(S)/G(O) subunit gamma-T2 [K04549]
  GNAI1 (144218587): guanine nucleotide-binding protein G(i) subunit alpha [K04630]
  GNAI3 (144232748): guanine nucleotide-binding protein G(i) subunit alpha [K04630]
  GNAI2 (144242191): guanine nucleotide-binding protein G(i) subunit alpha [K04630]
  144243261: neuroendocrine secretory protein 55-like [K04632]
  SLC6A3 (144219421): solute carrier family 6 (neurotransmitter transporter, dopamine) member 3 [K05036]
  GRIN1 (144237839): glutamate receptor ionotropic, NMDA 1 [K05208]
  GRIN2A (144239245): glutamate receptor ionotropic, NMDA 2A [K05209]
  GRIN2C (144224984): glutamate receptor ionotropic, NMDA 2C [K05211]
  GRIN2D (144217561): glutamate receptor ionotropic, NMDA 2D [K05212]
  GRIN3B (144228702): glutamate receptor ionotropic, NMDA 3B [K05214]
  NPY (144240961): neuropeptide Y [K05232]
  CAMK4 (144225923): calcium/calmodulin-dependent protein kinase IV [K05869; EC 2.7.11.17]
  CREB1 (144237512): cyclic AMP-responsive element-binding protein 1 [K05870]
  HDAC1 (144231130): histone deacetylase 1/2 [K06067; EC 3.5.1.98]
  HDAC2 (144244701): histone deacetylase 1/2 [K06067; EC 3.5.1.98]
  PPP1CC (144218123): serine/threonine-protein phosphatase PP1 catalytic subunit [K06269; EC 3.1.3.16]
  PPP1CA (144237741): serine/threonine-protein phosphatase PP1 catalytic subunit [K06269; EC 3.1.3.16]
  PPP1CB (144239958): serine/threonine-protein phosphatase PP1 catalytic subunit [K06269; EC 3.1.3.16]
  SHC1 (144231560): SHC-transforming protein 1 [K06279]
  CAMKK2 (144218170): calcium/calmodulin-dependent protein kinase kinase 2 [K07359; EC 2.7.11.17]
  GNB3 (144227472): guanine nucleotide-binding protein G(I)/G(S)/G(T) subunit beta-3 [K07825]
  KRAS (144240285): GTPase KRas [K07827]
  NRAS (144233955): GTPase NRas [K07828]
  ADCY5 (144234334): adenylate cyclase 5 [K08045; EC 4.6.1.1]
  SLC18A1 (144239097): MFS transporter, DHA1 family, solute carrier family 18 (vesicular amine transporter), member A1/2 [K08155]
  SLC18A2 (144244282): MFS transporter, DHA1 family, solute carrier family 18 (vesicular amine transporter), member A1/2 [K08155]
  ARAF (144230566): A-Raf proto-oncogene serine/threonine-protein kinase [K08845; EC 2.7.11.1]
  FOSB (144217516): protein FosB [K09029]
  CREB5 (144240982): cyclic AMP-responsive element-binding protein 5 [K09047]
  CREB3L3 (144216861): cyclic AMP-responsive element-binding protein 3 [K09048]
  CREB3 (144225070): cyclic AMP-responsive element-binding protein 3 [K09048]
  CREB3L4 (144231608): cyclic AMP-responsive element-binding protein 3 [K09048]
  CREB3L1 (144234170): cyclic AMP-responsive element-binding protein 3 [K09048]
  CREB3L2 (144245689): cyclic AMP-responsive element-binding protein 3 [K09048]
  ATF6B (144229006): cyclic AMP-dependent transcription factor ATF-6 beta [K09049]
  144228041: histone H2B subacrosomal variant-like [K11252]
  144232877: histone H2B type 1-A-like [K11252]
  H2BC12 (144232885): histone H2B type 1-K [K11252]
  144232886: histone H2B type 1-J [K11252]
  144232895: histone H2B type 1-C/E/F/G/I [K11252]
  144232899: histone H2B type 1-C/E/F/G/I [K11252]
  H3-3B (144223800): histone H3.3 [K11253]
  HDAC3 (144235279): histone deacetylase 3 [K11404; EC 3.5.1.98]
  HDAC8 (144230873): histone deacetylase 8 [K11405; EC 3.5.1.98]
  HDAC5 (144217987): histone deacetylase 4/5 [K11406; EC 3.5.1.98]
  HDAC4 (144226106): histone deacetylase 4/5 [K11406; EC 3.5.1.98]
  HDAC6 (144222453): histone deacetylase 6 [K11407; EC 3.5.1.98]
  HDAC7 (144222702): histone deacetylase 7 [K11408; EC 3.5.1.98]
  HDAC9 (144226294): histone deacetylase 9 [K11409; EC 3.5.1.98]
  HDAC11 (144231278): histone deacetylase 11 [K11418; EC 3.5.1.98]
  SLC29A1 (144232151): solute carrier family 29 (equilibrative nucleoside transporter), member 1/2/3 [K15014]
  SLC29A2 (144237734): solute carrier family 29 (equilibrative nucleoside transporter), member 1/2/3 [K15014]
  SLC29A3 (144243515): solute carrier family 29 (equilibrative nucleoside transporter), member 1/2/3 [K15014]
  PDYN (144233857): proenkephalin B (prodynorphin) [K15840]
  PKIA (144240000): cAMP-dependent protein kinase inhibitor alpha [K15985]
  SHC2 (144228690): SHC-transforming protein 2 [K17447]
  SHC3 (144227660): SHC-transforming protein 3 [K17448]
  SHC4 (144231752): SHC-transforming protein 4 [K17449]
  HDAC10 (144226612): histone deacetylase 10 [K18671; EC 3.5.1.98]

This pathway is Alcoholism - Crocuta crocuta (spotted hyena).
KEGG pathway ccru05034
Class: Human Diseases > Substance dependence

Alcoholism, also called dependence on alcohol (ethanol), is a chronic relapsing disorder that is progressive and has serious detrimental health outcomes. As one of the primary mediators of the rewarding effects of alcohol, dopaminergic ventral tegmental area (VTA) projections to the nucleus accumbens (NAc) have been identified. Acute exposure to alcohol stimulates dopamine release into the NAc, which activates D1 receptors, stimulating PKA signaling and subsequent CREB-mediated gene expression, whereas chronic alcohol exposure leads to an adaptive downregulation of this pathway, in particular of CREB function. The decreased CREB function in the NAc may promote the intake of drugs of abuse to achieve an increase in reward and thus may be involved in the regulation of positive affective states of addiction. PKA signaling also affects NMDA receptor activity and may play an important role in neuroadaptation in response to chronic alcohol exposure.
